Organism: Tulasnella calospora MUT 4182. Proteins placed by automatic annotation (unreviewed entries).

Sub-pathway: malonyl-CoA from acetyl-CoA
Step 1 of 1: biotin carboxylase (EC 6.3.4.14); acetyl-CoA carboxylase (EC 6.4.1.2). Genes: M407DRAFT_240743 (A0A0C3QWD7)
  N(6)-biotinyl-L-lysyl-[protein] + hydrogencarbonate + ATP = N(6)-carboxybiotinyl-L-lysyl-[protein] + ADP + phosphate + H(+) [RHEA:13501]
  hydrogencarbonate + acetyl-CoA + ATP = malonyl-CoA + ADP + phosphate + H(+) [RHEA:11308]

Pathway: malonyl-CoA biosynthesis (lipid metabolism) in Tulasnella calospora MUT 4182.
